One subsystem of Gut microbiome atlas model msp_1145, a genome-scale metabolic model of unclassified Lachnospiraceae (metagenomic species pangenome msp_1145): 7 reactions.
The model file names no subsystems; reactions are grouped by the subsystem or pathway that their identifiers have in BiGG, VMH, KEGG or MetaCyc, so a group may be only a fragment of its pathway.

1. 4-hydroxybenzoate,NADH:oxygen oxidoreductase (3-hydroxylating), EC 1.14.13.2, 1.14.13.33
   NADPH + O2 + H+ + 4-Hydroxybenzoate => H2O + NADP + Protocatechuate  (cytosol)

2. Protocatechuate:oxygen 3,4-oxidoreductase (decyclizing), EC 1.13.11.3
   O2 + Protocatechuate => 2 H+ + 3-Carboxy-cis,cis-muconate  (cytosol)

3. 2-Carboxy-2,5-dihydro-5-oxofuran-2-acetate lyase (decyclizing), EC 5.5.1.2
   4-Carboxymuconolactone <=> H+ + 3-Carboxy-cis,cis-muconate  (cytosol)

4. 2-hydroxymuconic semi-aldehyde, EC 3.7.1.9
   H2O + 2-Hydroxymuconic semialdehyde => Formate + H+ + Oxopent-4-enoate  (cytosol)

5. 4-Carboxymuconolactone carboxy-lyase, EC 4.1.1.44
   H+ + 4-Carboxymuconolactone <=> CO2 + 3-oxoadipate-enol-lactone  (cytosol)

6. 4-Carboxymethylbut-3-en-4-olide enol-lactonohydrolase, EC 3.1.1.24
   H2O + 3-oxoadipate-enol-lactone => H+ + 3-Oxoadipate  (cytosol)

7. Succinyl-CoA:3-oxoadipate CoA-transferase, EC 2.8.3.6
   Succinyl-CoA + 3-Oxoadipate <=> Succinate + 3-Oxoadipyl-CoA  (cytosol)

Subsystem: Benzoate degradation